Pathway: Histidine metabolism - Mustela nigripes (black-footed ferret)
KEGG pathway mnp00340
Organism: Mustela nigripes (black-footed ferret) (Eukaryotes > Animals > Mammals > Carnivora)
Projected from a reference pathway through KEGG orthologs, so not all of it need apply to this organism.
Class: Metabolism > Amino acid metabolism

Histidine degradation, histidine => N-formiminoglutamate => glutamate (module M00045, complete in this genome)
Step 1: L-Histidine => Urocanate. L-Histidine <=> Urocanate + Ammonia (R01168, EC 4.3.1.3). Catalysed by histidine ammonia-lyase: HAL (132019347).
Step 2: Urocanate => 4-Imidazolone-5-propanoate. 4-Imidazolone-5-propanoate <=> Urocanate + H2O (R02914, EC 4.2.1.49). Catalysed by urocanate hydratase: UROC1 (132011627).
Step 3: 4-Imidazolone-5-propanoate => N-Formimino-L-glutamate. 4-Imidazolone-5-propanoate + H2O <=> N-Formimino-L-glutamate (R02288, EC 3.5.2.7). Catalysed by imidazolonepropionase: AMDHD1 (132019348).
Step 4: N-Formimino-L-glutamate => N-Formyl-L-glutamate. Reaction R02286. No gene is listed for this step.
Step 5: N-Formyl-L-glutamate => L-Glutamate. Reaction R00525. No gene is listed for this step.
* Alternative to steps 4-5: N-Formimino-L-glutamate <=> L-Glutamate. 5-Formiminotetrahydrofolate + L-Glutamate <=> Tetrahydrofolate + N-Formimino-L-glutamate (R02287, EC 2.1.2.5). Catalysed by glutamate formiminotransferase / formiminotetrahydrofolate cyclodeaminase: FTCD (132012491).

Further reactions
* N(pi)-Methyl-L-histidine => beta-Alanyl-N(pi)-methyl-L-histidine. ATP + N(pi)-Methyl-L-histidine + beta-Alanine <=> ADP + Orthophosphate + beta-Alanyl-N(pi)-methyl-L-histidine (R03286, EC 6.3.2.11). Catalysed by carnosine synthase: CARNS1 (132017865).
* beta-Alanyl-N(pi)-methyl-L-histidine => N(pi)-Methyl-L-histidine. beta-Alanyl-N(pi)-methyl-L-histidine + H2O <=> beta-Alanine + N(pi)-Methyl-L-histidine (R03288, EC 3.4.13.20). Catalysed by beta-Ala-His dipeptidase: CNDP1 (132023690).
* Imidazole-4-acetaldehyde => Imidazole-4-acetate. Imidazole-4-acetaldehyde + NAD+ + H2O <=> Imidazole-4-acetate + NADH + H+ (R04065, EC 1.2.1.3). Catalysed by aldehyde dehydrogenase (NAD+): ALDH2 (132023163), ALDH1B1 (132024587), ALDH3A2 (132003803), ALDH16A1 (132005676); aldehyde dehydrogenase family 9 member A1: ALDH9A1 (132025732); aldehyde dehydrogenase family 7 member A1: ALDH7A1 (132028862).
* N-Formyl-L-aspartate => L-Aspartate. N-Formyl-L-aspartate + H2O <=> Formate + L-Aspartate (R00526, EC 3.5.1.15). Catalysed by aspartoacylase: 132004540.
* L-Histidine => Carnosine. ATP + L-Histidine + beta-Alanine <=> ADP + Orthophosphate + Carnosine (R01164, EC 6.3.2.11). Catalysed by carnosine synthase: CARNS1.
* Carnosine => L-Histidine. Carnosine + H2O <=> beta-Alanine + L-Histidine (R01166, EC 3.4.13.18, 3.4.13.20). Catalysed by beta-Ala-His dipeptidase: CNDP1; cytosolic nonspecific dipeptidase: CNDP2 (132023687).
* L-Histidine => Histamine. L-Histidine <=> Histamine + CO2 (R01167, EC 4.1.1.22). Catalysed by histidine decarboxylase: HDC (131999747).
* Histamine => Imidazole-4-acetaldehyde. Histamine + Oxygen + H2O <=> Imidazole-4-acetaldehyde + Ammonia + Hydrogen peroxide (R02150, EC 1.4.3.22). Catalysed by diamine oxidase: AOC1 (132014856).
* Histamine => N-Methylhistamine. S-Adenosyl-L-methionine + Histamine <=> S-Adenosyl-L-homocysteine + N-Methylhistamine (R02155, EC 2.1.1.8). Catalysed by histamine N-methyltransferase: HNMT (132013051).
* N-Methylhistamine => Methylimidazole acetaldehyde. N-Methylhistamine + H2O + Oxygen <=> Methylimidazole acetaldehyde + Ammonia + Hydrogen peroxide (R04674, EC 1.4.3.22, 1.4.3.4). Catalysed by monoamine oxidase: MAOB (132007773), 132006741; diamine oxidase: AOC1.
* Methylimidazole acetaldehyde => Methylimidazoleacetic acid. Methylimidazole acetaldehyde + NAD+ + H2O <=> Methylimidazoleacetic acid + NADH + H+ (R04996, EC 1.2.1.5). Catalysed by aldehyde dehydrogenase (NAD(P)+): 132017273, ALDH3B1 (132017745), ALDH3B2 (132017755), ALDH3A1 (132003288).
* Carnosine => beta-Alanyl-N(pi)-methyl-L-histidine. S-Adenosyl-L-methionine + Carnosine <=> S-Adenosyl-L-homocysteine + beta-Alanyl-N(pi)-methyl-L-histidine (R02144, EC 2.1.1.22). Catalysed by carnosine N-methyltransferase: CARNMT1 (132024805).

Compounds on the reference map, across all species
L-Glutamate; 2-Oxoglutarate; L-Aspartate; 5-Phospho-alpha-D-ribose 1-diphosphate; L-Histidine; Carnosine; Histamine; N-Formimino-L-glutamate; Urocanate; L-Histidinol; N-Formyl-L-aspartate; N-Formyl-L-glutamate; L-Histidinol phosphate; N(pi)-Methyl-L-histidine; beta-Alanyl-N(pi)-methyl-L-histidine; 3-(Imidazol-4-yl)-2-oxopropyl phosphate; L-Histidinal; 1-(5-Phospho-D-ribosyl)-ATP; Phosphoribosyl-AMP; Imidazole-4-acetate; Imidazol-5-yl-pyruvate; N-Formimino-L-aspartate; 4-Imidazolone-5-propanoate; 1-(5-Phosphoribosyl)imidazole-4-acetate; D-erythro-1-(Imidazol-4-yl)glycerol 3-phosphate; 1-(5'-Phosphoribosyl)-5-amino-4-imidazolecarboxamide; 5-(5-Phospho-D-ribosylaminoformimino)-1-(5-phosphoribosyl)-imidazole-4-carboxamide; N-(5'-Phospho-D-1'-ribulosylformimino)-5-amino-1-(5''-phospho-D-ribosyl)-4-imidazolecarboxamide; N-Methylhistamine; Imidazole-4-acetaldehyde; (1-Ribosylimidazole)-4-acetate; 4-Imidazolone-5-acetate; 4-(beta-Acetylaminoethyl)imidazole; Hydantoin-5-propionate; Imidazole lactate; Ergothioneine; Thiourocanic acid; 4-Oxoglutaramate; Hercynine; Methylimidazole acetaldehyde; Methylimidazoleacetic acid; N-Carbamyl-L-glutamate; Isoglutamine; Formylisoglutamine; Dihydrourocanate; S-(Hercyn-2-yl)-L-cysteine S-oxide; gamma-L-Glutamyl-S-(hercyn-2-yl)-L-cysteine S-oxide

Modules complete in this genome
* Histidine degradation, histidine => N-formiminoglutamate => glutamate (M00045)

Related pathways
* Pentose phosphate pathway; Purine metabolism; Alanine, aspartate and glutamate metabolism
